Glycolate biosynthesis in Amphiplicatus metriothermophilus

Class: Organic acid metabolism. Proteins placed by automatic annotation (unreviewed entries).

Sub-pathway: glycolate from 2-phosphoglycolate
Step 1 of 1: phosphoglycolate phosphatase (EC 3.1.3.18). Genes: SAMN06297382_1590 (A0A239PTE0)
  2-phosphoglycolate + H2O = glycolate + phosphate [RHEA:14369]
